Ubiquinone biosynthesis in Hoeflea sp. IMCC20628

Genome GCF_001011155.1 (Alphaproteobacteria); 4 of 9 orthologous groups present.

- UbiA, 4-hydroxybenzoate polyprenyltransferase (COG0382; EC 2.5.1.39): IMCC20628_RS13970 (WP_047032585.1, 324 aa), IMCC20628_RS19910 (WP_047032806.1, 479 aa)
  an all-trans-polyprenyl diphosphate + 4-hydroxybenzoate = a 4-hydroxy-3-(all-trans-polyprenyl)benzoate + diphosphate
- UbiH, 2-polyprenyl-6-methoxyphenol hydroxylase (COG0654; EC 1.14.13.240): IMCC20628_RS05400 (WP_047032281.1, 390 aa), IMCC20628_RS06870 (WP_047032338.1, 764 aa), IMCC20628_RS09155 (WP_047029965.1, 392 aa), IMCC20628_RS09590 (WP_047030029.1, 535 aa), IMCC20628_RS10160 (WP_047030115.1, 404 aa), IMCC20628_RS11190 (WP_047032473.1, 427 aa), IMCC20628_RS21130 (WP_245307832.1, 408 aa)
  a 2-(all-trans-polyprenyl)phenol + NADPH + O2 + H(+) = a 3-(all-trans-polyprenyl)benzene-1,2-diol + NADP(+) + H2O
- AarF, Probable protein kinase of UbiI (COG0661): IMCC20628_RS19125 (WP_047031520.1, 527 aa)
- UbiG, 2-polyprenyl-6-hydroxyphenol methylase (COG2227; EC 2.1.1.222): IMCC20628_RS18110 (WP_047031367.1, 409 aa), IMCC20628_RS20040 (WP_156174593.1, 306 aa), IMCC20628_RS22735 (WP_047032110.1, 250 aa)
  a 3-(all-trans-polyprenyl)benzene-1,2-diol + S-adenosyl-L-methionine = a 2-methoxy-6-(all-trans-polyprenyl)phenol + S-adenosyl-L-homocysteine + H(+)
Not found in this genome: UbiC (COG3161), UbiD (COG0043), UbiX (COG0163), COQ7 (COG2941), COQ4 (COG5031)
